# Pinene, camphor and geraniol degradation - Geoalkalibacter halelectricus
KEGG pathway ghc00907
Organism: Geoalkalibacter halelectricus (Prokaryotes > Bacteria > Thermodesulfobacteriota > Geoalkalibacter)
Derived from the reference map by orthology, which does not show that the pathway is active here.
Class: Metabolism > Metabolism of terpenoids and polyketides

[Reactions]
  3-Hydroxy-3-(4-methylpent-3-en-1-yl)glutaryl-CoA => 7-Methyl-3-oxo-6-octenoyl-CoA. 3-Hydroxy-3-(4-methylpent-3-en-1-yl)glutaryl-CoA <=> 7-Methyl-3-oxo-6-octenoyl-CoA + Acetate (R08090, EC 4.1.3.4). Catalysed by hydroxymethylglutaryl-CoA lyase: L9S41_17960.
  (2E)-5-Methylhexa-2,4-dienoyl-CoA => 3-Hydroxy-5-methylhex-4-enoyl-CoA. (2E)-5-Methylhexa-2,4-dienoyl-CoA + H2O <=> 3-Hydroxy-5-methylhex-4-enoyl-CoA (R08093, EC 4.2.1.17). Catalysed by 3-hydroxyacyl-CoA dehydrogenase / enoyl-CoA hydratase / 3-hydroxybutyryl-CoA epimerase: L9S41_05780.
  3-Hydroxy-5-methylhex-4-enoyl-CoA => 5-Methyl-3-oxo-4-hexenoyl-CoA. 3-Hydroxy-5-methylhex-4-enoyl-CoA + NAD+ <=> 5-Methyl-3-oxo-4-hexenoyl-CoA + NADH + H+ (R08094, EC 1.1.1.35). Catalysed by 3-hydroxyacyl-CoA dehydrogenase / enoyl-CoA hydratase / 3-hydroxybutyryl-CoA epimerase: L9S41_05780.
  cis-2-Methyl-5-isopropylhexa-2,5-dienoyl-CoA => 3-Hydroxy-2,6-dimethyl-5-methylene-heptanoyl-CoA. cis-2-Methyl-5-isopropylhexa-2,5-dienoyl-CoA + H2O <=> 3-Hydroxy-2,6-dimethyl-5-methylene-heptanoyl-CoA (R06411, EC 4.2.1.17). Catalysed by 3-hydroxyacyl-CoA dehydrogenase / enoyl-CoA hydratase / 3-hydroxybutyryl-CoA epimerase: L9S41_05780.
  trans-2-Methyl-5-isopropylhexa-2,5-dienoyl-CoA => 3-Hydroxy-2,6-dimethyl-5-methylene-heptanoyl-CoA. trans-2-Methyl-5-isopropylhexa-2,5-dienoyl-CoA + H2O <=> 3-Hydroxy-2,6-dimethyl-5-methylene-heptanoyl-CoA (R06412, EC 4.2.1.17). Catalysed by 3-hydroxyacyl-CoA dehydrogenase / enoyl-CoA hydratase / 3-hydroxybutyryl-CoA epimerase: L9S41_05780.

[Compounds on the reference map, across all species]
Acetyl-CoA; 2-Methylpropanoyl-CoA; (+)-Camphor; (-)-Camphor; 3-(4-Methylpent-3-en-1-yl)pent-2-enedioyl-CoA; Geranial; Geraniol; Geranoyl-CoA; alpha-Pinene-oxide; 5-Oxo-1,2-campholide; (+)-Bornane-2,5-dione; 3-Methylcrotonyl-CoA; (+)-exo-5-Hydroxycamphor; (Z)-2-Methyl-5-isopropylhexa-2,5-dienal; 3-Hydroxy-3-(4-methylpent-3-en-1-yl)glutaryl-CoA; [(1R)-2,2,3-Trimethyl-5-oxocyclopent-3-enyl]acetyl-CoA; cis-Citral; (R)-(+)-Citronellal; beta-Citronellol; Nerol; alpha-Pinene; Pinocarvone; (S)-(-)-Citronellal; (-)-Citronellol; Myrtenol; Myrtenal; Myrtenic acid; Pinocarveol; trans-2-Methyl-5-isopropylhexa-2,5-dienal; trans-2-Methyl-5-isopropylhexa-2,5-dienoic acid; cis-2-Methyl-5-isopropylhexa-2,5-dienoic acid; trans-2-Methyl-5-isopropylhexa-2,5-dienoyl-CoA; cis-2-Methyl-5-isopropylhexa-2,5-dienoyl-CoA; 3-Hydroxy-2,6-dimethyl-5-methylene-heptanoyl-CoA; 2,6-Dimethyl-5-methylene-3-oxo-heptanoyl-CoA; 3-Isopropylbut-3-enoyl-CoA; 3-Isopropyl-3-butenoic acid; Geranic acid; Citronellate; Citronellyl-CoA; trans-Geranyl-CoA; 7-Methyl-3-oxo-6-octenoyl-CoA; (2E)-5-Methylhexa-2,4-dienoyl-CoA; 3-Hydroxy-5-methylhex-4-enoyl-CoA; 5-Methylhex-4-enoyl-CoA; 5-Methyl-3-oxo-4-hexenoyl-CoA; [(1R)-2,2,3-Trimethyl-5-oxocyclopent-3-enyl]acetate; Bornane-2,6-dione; [(2R)-3,3,4-Trimethyl-6-oxo-3,6-dihydro-1H-pyran-2-yl]acetyl-CoA; (+)-6-exo-Hydroxycamphor; (+)-6-endo-Hydroxycamphor; [(1S)-4-Hydroxy-2,2,3-trimethylcyclopent-3-enyl]acetate; (-)-Bornane-2,5-dione; (-)-5-Oxo-1,2-campholide; (-)-3-exo-Hydroxycamphor

[Related pathways]
  Valine, leucine and isoleucine degradation
